Organism: Macrococcus caseolyticus JCSC5402, genome GCF_000010585.1 (Bacilli); 5 of 5 orthologous groups of one pathway present.

- GcvP1, Glycine cleavage system protein P (pyridoxal-binding), N-terminal domain (COG0403; EC 1.4.4.2): MCCL_RS06570 (WP_012657085.1, 447 aa)
  N(6)-[(R)-lipoyl]-L-lysyl-[glycine-cleavage complex H protein] + glycine + H(+) = N(6)-[(R)-S(8)-aminomethyldihydrolipoyl]-L-lysyl-[glycine-cleavage complex H protein] + CO2
- GcvP2, Glycine cleavage system protein P (pyridoxal-binding), C-terminal domain (COG1003; EC 1.4.4.2): MCCL_RS06565 (WP_041636022.1, 489 aa)
  N(6)-[(R)-lipoyl]-L-lysyl-[glycine-cleavage complex H protein] + glycine + H(+) = N(6)-[(R)-S(8)-aminomethyldihydrolipoyl]-L-lysyl-[glycine-cleavage complex H protein] + CO2
- GcvT, Glycine cleavage system protein T (aminomethyltransferase) (COG0404; EC 2.1.2.10): MCCL_RS06575 (WP_041636415.1, 361 aa)
  N(6)-[(R)-S(8)-aminomethyldihydrolipoyl]-L-lysyl-[protein] + (6S)-5,6,7,8-tetrahydrofolate = N(6)-[(R)-dihydrolipoyl]-L-lysyl-[protein] + (6R)-5,10-methylene-5,6,7,8-tetrahydrofolate + NH4(+)
- GcvH, Glycine cleavage system protein H (lipoate-binding) (COG0509): MCCL_RS02920 (WP_012656444.1, 122 aa)
- Lpd, Dihydrolipoyl dehydrogenase (COG1249; EC 1.8.1.4): MCCL_RS03865 (WP_012656621.1, 468 aa), MCCL_RS09475 (WP_015912185.1, 466 aa)
  N(6)-[(R)-dihydrolipoyl]-L-lysyl-[protein] + NAD(+) = N(6)-[(R)-lipoyl]-L-lysyl-[protein] + NADH + H(+)

Pathway or system: Glycine cleavage.
